Organism: Triticum dicoccoides
Source: MapMan bin assignment (PLAZA 5.0)

Genes assigned to this bin (3):
- LOC119272084 (60S ribosomal protein L2, mitochondrial-like)
- LOC119330229 (60S ribosomal protein L2, mitochondrial-like)
- LOC119349471 (60S ribosomal protein L2, mitochondrial-like)

MapMan bin: Protein biosynthesis > organelle machinery > mitochondrial ribosome > large ribosomal subunit proteome > component mtRPL2-C-terminal
Identifier: 17.7.1.1.3
Parent bin: Protein biosynthesis > organelle machinery > mitochondrial ribosome > large ribosomal subunit proteome
